Propanoyl-CoA Degradation (SMP0477356, PW498896)

Organism: Bacteroides oleiciplenus YIT 12058
Category: Metabolite Pathway / Metabolic
Propagated by homology from SMP0002069

Reactions among these elements:
1. Succinyl-CoA <=> R-Methylmalonyl-CoA; catalyst: methylmalonyl-CoA mutase

Proteins:
Methylmalonyl-CoA mutase

Genes in the diagram:
HMPREF9447_03132, HMPREF9447_02482, HMPREF9447_02483

Compounds and other labels in the diagram:
Adenosine diphosphate; Adenosine triphosphate; Adenosylcobalamin; Carbon dioxide; D-Alanyl-D-alanine; Hydrogen carbonate; Hydrogen Ion; Phosphate; Propionic acid; Propionyl-CoA; R-Methylmalonyl-CoA; S-Methylmalonyl-CoA; Succinate; Succinic acid; Succinyl-CoA

Description:
The degradation of propanoyl-CoA starts with propanoyl-CoA undergoing a decarboxylase reaction by reacting with hydrogen carbonate and ATP resulting in the release of a phosphate, an ADP, a hydrogen ion and an S-methylmalonyl-CoA. This compound in turn reacts through an epimerase reaction resulting in the release of a R-methylmalonyl-CoA. This compound in turn can undergo a reversible reaction through a methylmalonyl-CoA mutase resulting in the release of a succinyl-CoA. This compound can be converted back to R-methylmalonyl-CoA through a methylmalonyl-CoA mutase. Methylmalonyl-CoA can then be converted into propanoyl-CoA through a methylmalonyl CoA decarboxylase . This compound in turn reacts with a succinate through a propionyl-CoA succinate CoA transferase resulting in the release of a propanoate and a succinyl-CoA.